RNA processing > pre-mRNA splicing > spliceosome-associated non-snRNP MOS4-associated complex (MAC) > associated components > component MAC7
Setaria viridis, MapMan bin assignment (PLAZA 5.0)

Identifier: 16.2.5.2.3
Parent bin: RNA processing > pre-mRNA splicing > spliceosome-associated non-snRNP MOS4-associated complex (MAC) > associated components

Genes assigned to this bin (1):
- LOC117839557 (uncharacterized LOC117839557)
